# Rfc5
Organism: Mus musculus (translated from human by orthology)
Evidence: text mining, prediction, high-throughput screens or automatic expansion of pathway diagrams; not curated as such by hand
Identifier: Q9D0F6
Protein name: Replication factor C subunit 5

Text-mined or predicted regulation:
1. E2f4 (Transcription factor E2F4) regulates transcription of Rfc5 [HTRIdb, PAZAR, DoRothEA confidence D; PMID 17531812]
2. Transcription factors without a cited paper, each regulates transcription of Rfc5: Brca1, Zbtb33 [ENCODE-proximal]; Esr2, Tead2 [ReMap, DoRothEA confidence D]; Ets1, Spi1 [PAZAR, DoRothEA confidence D]